Organism: Paracoccus aestuariivivens. Proteins placed by automatic annotation (unreviewed entries).

Member: gamma-glutamyltransferase (EC 2.3.2.2); glutathione gamma-glutamate hydrolase (EC 3.4.19.13). Genes: ggt (GL286_09715, A0A6L6JCX7)
  an N-terminal (5-L-glutamyl)-[peptide] + an alpha-amino acid = 5-L-glutamyl amino acid + an N-terminal L-alpha-aminoacyl-[peptide] [RHEA:23904]
  glutathione + H2O = L-cysteinylglycine + L-glutamate [RHEA:28807]
  an S-substituted glutathione + H2O = an S-substituted L-cysteinylglycine + L-glutamate [RHEA:59468]

Pathway: glutathione metabolism (sulfur metabolism) in Paracoccus aestuariivivens.
